Organism: Capsella rubella
Source: PlantRegMap
Method: promoter motif matches that lie in conserved elements or pass the FunTFBS conservation filter

Targets with a functional binding site (FunTFBS) (42):
Carubv10004049m.g, Carubv10023389m.g, Carubv10015128m.g, Carubv10020143m.g, Carubv10010042m.g, Carubv10016072m.g, Carubv10012370m.g, Carubv10024573m.g, Carubv10008370m.g, Carubv10008840m.g, Carubv10014555m.g, Carubv10015073m.g, Carubv10014364m.g, Carubv10008680m.g, Carubv10013857m.g, Carubv10012089m.g, Carubv10017648m.g, Carubv10018611m.g, Carubv10013644m.g, Carubv10008251m.g, Carubv10013386m.g, Carubv10012109m.g, Carubv10012647m.g, Carubv10005889m.g, Carubv10012880m.g,
Carubv10019628m.g, Carubv10014222m.g, Carubv10015312m.g, Carubv10014759m.g, Carubv10016640m.g, Carubv10007516m.g, Carubv10000296m.g, Carubv10018325m.g, Carubv10012415m.g, Carubv10001755m.g, Carubv10008326m.g, Carubv10023012m.g, Carubv10004635m.g, Carubv10006613m.g, Carubv10013158m.g, Carubv10009247m.g, Carubv10015801m.g

Targets with a motif in a conserved element (171):
Carubv10000234m.g, Carubv10000672m.g, Carubv10000784m.g, Carubv10000934m.g, Carubv10000972m.g, Carubv10001044m.g, Carubv10001136m.g, Carubv10001193m.g, Carubv10001466m.g, Carubv10001569m.g, Carubv10001633m.g, Carubv10001805m.g, Carubv10001966m.g, Carubv10002248m.g, Carubv10002266m.g, Carubv10002585m.g, Carubv10002835m.g, Carubv10002841m.g, Carubv10003023m.g, Carubv10003172m.g, Carubv10003278m.g, Carubv10003761m.g, Carubv10004039m.g, Carubv10004111m.g, Carubv10004581m.g,
Carubv10004701m.g, Carubv10004818m.g, Carubv10004914m.g, Carubv10005082m.g, Carubv10005151m.g, Carubv10005189m.g, Carubv10005408m.g, Carubv10005426m.g, Carubv10005427m.g, Carubv10005483m.g, Carubv10005631m.g, Carubv10005638m.g, Carubv10005663m.g, Carubv10005981m.g, Carubv10006526m.g, Carubv10006730m.g, Carubv10006805m.g, Carubv10006840m.g, Carubv10006881m.g, Carubv10007085m.g, Carubv10007140m.g, Carubv10007174m.g, Carubv10007390m.g, Carubv10007793m.g, Carubv10008007m.g,
Carubv10008078m.g, Carubv10008261m.g, Carubv10008455m.g, Carubv10008651m.g, Carubv10008681m.g, Carubv10008719m.g, Carubv10008746m.g, Carubv10008816m.g, Carubv10008888m.g, Carubv10009182m.g, Carubv10009198m.g, Carubv10009231m.g, Carubv10009376m.g, Carubv10009382m.g, Carubv10009464m.g, Carubv10009469m.g, Carubv10009575m.g, Carubv10009629m.g, Carubv10009649m.g, Carubv10009751m.g, Carubv10009806m.g, Carubv10009951m.g, Carubv10009998m.g, Carubv10010001m.g, Carubv10010151m.g,
Carubv10010460m.g, Carubv10010571m.g, Carubv10010692m.g, Carubv10011002m.g, Carubv10011086m.g, Carubv10011099m.g, Carubv10011164m.g, Carubv10011205m.g, Carubv10011596m.g, Carubv10012097m.g, Carubv10013289m.g, Carubv10013449m.g, Carubv10013637m.g, Carubv10013750m.g, Carubv10014004m.g, Carubv10014177m.g, Carubv10014361m.g, Carubv10014449m.g, Carubv10014608m.g, Carubv10014733m.g, Carubv10014735m.g, Carubv10014819m.g, Carubv10014904m.g, Carubv10014915m.g, Carubv10014932m.g,
Carubv10014994m.g, Carubv10015117m.g, Carubv10015571m.g, Carubv10015596m.g, Carubv10015978m.g, Carubv10016045m.g, Carubv10016180m.g, Carubv10016261m.g, Carubv10016403m.g, Carubv10016642m.g, Carubv10016694m.g, Carubv10016752m.g, Carubv10018022m.g, Carubv10018140m.g, Carubv10018253m.g, Carubv10018658m.g, Carubv10019127m.g, Carubv10019737m.g, Carubv10019953m.g, Carubv10020070m.g, Carubv10020229m.g, Carubv10020505m.g, Carubv10020513m.g, Carubv10020613m.g, Carubv10020894m.g,
Carubv10021036m.g, Carubv10021207m.g, Carubv10021373m.g, Carubv10021593m.g, Carubv10021617m.g, Carubv10021656m.g, Carubv10021686m.g, Carubv10022185m.g, Carubv10022464m.g, Carubv10022709m.g, Carubv10022721m.g, Carubv10022865m.g, Carubv10022892m.g, Carubv10023039m.g, Carubv10023044m.g, Carubv10023047m.g, Carubv10023274m.g, Carubv10023454m.g, Carubv10023662m.g, Carubv10023948m.g, Carubv10023972m.g, Carubv10023982m.g, Carubv10024176m.g, Carubv10024214m.g, Carubv10024300m.g,
Carubv10024523m.g, Carubv10024695m.g, Carubv10024744m.g, Carubv10024776m.g, Carubv10025008m.g, Carubv10025099m.g, Carubv10025320m.g, Carubv10026124m.g, Carubv10026708m.g, Carubv10026869m.g, Carubv10026949m.g, Carubv10026960m.g, Carubv10027273m.g, Carubv10027290m.g, Carubv10027396m.g, Carubv10027516m.g, Carubv10027561m.g, Carubv10027866m.g, Carubv10028284m.g, Carubv10028287m.g, Carubv10028529m.g

Regulon: Carubv10018382m.g targets
